Complex: Predicted complex ACTA2-ACTBL2-ACTC1-CAP1 and others
Organism: Homo sapiens
Complex Portal accession: CPX-24632

Components:
POTEF (POTE ankyrin domain family member F, UniProt A5A3E0)
PHACTR2 (Phosphatase and actin regulator 2, UniProt O75167)
UBC (Polyubiquitin-C, UniProt P0CG48)
CAP2 (Adenylyl cyclase-associated protein 2, UniProt P40123)
ACTA2 (Actin, aortic smooth muscle, UniProt P62736)
ACTC1 (Actin, alpha cardiac muscle 1, UniProt P68032)
CAP1 (Adenylyl cyclase-associated protein 1, UniProt Q01518)
ACTBL2 (Beta-actin-like protein 2, UniProt Q562R1)
LRRC20 (Leucine-rich repeat-containing protein 20, UniProt Q8TCA0)
PROK2 (Prokineticin-2, UniProt Q9HC23)

hu.MAP: huMAP3_11048.1
Evidence: machine learning method evidence used in automatic assertion (ECO:0008004)